Pathway: Fluorobenzoate degradation - Pseudomonas imrae
KEGG pathway pim00364
Organism: Pseudomonas imrae (Prokaryotes > Bacteria > other Gammaproteobacteria > Pseudomonas)
Derived from the reference map by orthology, which does not show that the pathway is active here.
Only part of this genome's gene assignments is listed here.
Class: Metabolism > Xenobiotics biodegradation and metabolism

Reactions
3-Fluorocatechol => 2-Fluoro-cis,cis-muconate. 3-Fluorocatechol + Oxygen <=> 2-Fluoro-cis,cis-muconate (R08114, EC 1.13.11.1). Catalysed by catechol 1,2-dioxygenase: catA (OQ460_04290).
5-Fluoromuconolactone => 2-Maleylacetate. 5-Fluoromuconolactone + H2O <=> 2-Maleylacetate + Hydrofluoric acid (R08120, EC 3.1.1.45). Catalysed by carboxymethylenebutenolidase: yghX (OQ460_13330).
4-Fluorocatechol => 3-Fluoro-cis,cis-muconate. 4-Fluorocatechol + Oxygen <=> 3-Fluoro-cis,cis-muconate (R08115, EC 1.13.11.1). Catalysed by catechol 1,2-dioxygenase: catA.
4-Fluoromuconolactone => 2-Maleylacetate. 4-Fluoromuconolactone + H2O <=> 2-Maleylacetate + Hydrofluoric acid (R08121, EC 3.1.1.45). Catalysed by carboxymethylenebutenolidase: yghX.
